AMP biosynthesis via de novo pathway in Rhodococcus wratislaviensis NBRC 100605

Class: Purine metabolism. Proteins placed by automatic annotation (unreviewed entries).

Sub-pathway: AMP from IMP
Step 1 of 2: adenylosuccinate synthase (EC 6.3.4.4). Genes: purA (RW1_035_00930, X0PUX2), purA (RW1_095_01370, X0RHJ4)
  IMP + L-aspartate + GTP = N(6)-(1,2-dicarboxyethyl)-AMP + GDP + phosphate + 2 H(+) [RHEA:15753]
Step 2 of 2: adenylosuccinate lyase (EC 4.3.2.2). Genes: purB (RW1_014_01440, X0Q2V3)
  (2S)-2-[5-amino-1-(5-phospho-beta-D-ribosyl)imidazole-4-carboxamido]succinate = 5-amino-1-(5-phospho-beta-D-ribosyl)imidazole-4-carboxamide + fumarate [RHEA:23920]
  N(6)-(1,2-dicarboxyethyl)-AMP = fumarate + AMP [RHEA:16853]
